A KEGG organism pathway
Organism: Novosphingobium pentaromativorans (Prokaryotes > Bacteria > Alphaproteobacteria > Novosphingobium)
Derived from the reference map by orthology, which does not show that the pathway is active here.

[Interactions and regulation (reference wiring, genes placed by orthology)]
JI59_15910 [cheA] activates JI59_15930 [cheY] and JI59_15900 [cheB]/JI59_15920 [cheB] by phosphorylation.
JI59_15900 [cheB]/JI59_15920 [cheB] activates and inhibits JI59_03110 [mcp] group (JI59_03110 [mcp], JI59_14450 [mcp], JI59_14485 [mcp], JI59_02100 [mcp], JI59_17135 [mcp], JI59_19510 [mcp]) by demethylation.
JI59_03110 [mcp] group activates the complex of JI59_15935 [cheW] + JI59_15910 [cheA].
JI59_15930 [cheY] acts indirectly on the complex of JI59_13090 [fliN] + JI59_13095 [fliM] + JI59_13125 [fliG].
The complex of JI59_13090 [fliN] + JI59_13095 [fliM] + JI59_13125 [fliG] acts indirectly on the complex of JI59_13215 [motA]/JI59_13155 [motA] + JI59_13150 [motB]/JI59_07475 [motB].
JI59_15925 [cheD] activates JI59_03110 [mcp] group.
JI59_22485 [cheR]/JI59_15915 [cheR] activates and inhibits JI59_03110 [mcp] group by methylation.
JI59_13090 [fliN] inhibits JI59_15930 [cheY] by dephosphorylation.

[Genes]
JI59_03110: chemotaxis protein [K03406]
JI59_14450: chemotaxis protein [K03406]
JI59_14485: chemotaxis protein [K03406]
JI59_02100: chemotaxis protein [K03406]
JI59_17135: chemotaxis protein [K03406]
JI59_19510: chemotaxis protein [K03406]
JI59_15910: chemotaxis protein CheA [K03407; EC 2.7.13.3]
JI59_15935: chemotaxis protein CheW [K03408]
JI59_15930: Fis family transcriptional regulator [K03413]
JI59_15900: chemotaxis protein CheB [K03412; EC 3.1.1.61, 3.5.1.44]
JI59_15920: chemotaxis protein [K03412; EC 3.1.1.61, 3.5.1.44]
JI59_15925: chemotaxis protein CheD [K03411; EC 3.5.1.44]
JI59_22485: chemotaxis protein CheR [K00575; EC 2.1.1.80]
JI59_15915: chemotaxis protein CheR [K00575; EC 2.1.1.80]
JI59_13125: flagellar motor switch protein FliG [K02410]
JI59_13095: flagellar motor switch protein FliM [K02416]
JI59_13090: flagellar motor switch protein FliN [K02417]
JI59_13215: chemotaxis protein MotA [K02556]
JI59_13155: flagellar motor protein MotA [K02556]
JI59_13150: flagellar motor protein [K02557]
JI59_07475: hypothetical protein [K02557]

The pathway described above: Bacterial chemotaxis - Novosphingobium pentaromativorans
KEGG pathway npn02030
Class: Cellular Processes > Cell motility
